Pyruvate metabolism - Candidatus Nitrospira kreftii
KEGG pathway nkf00620
Organism: Candidatus Nitrospira kreftii (Prokaryotes > Bacteria > Nitrospirota > Nitrospira)
The steps and any description are KEGG's general ones. This genome's genes are matched to them by orthology.
Class: Metabolism > Carbohydrate metabolism

Pyruvate oxidation, pyruvate => acetyl-CoA (module M00307, complete in this genome)
1) Pyruvate + Thiamin diphosphate => 2-(alpha-Hydroxyethyl)thiamine diphosphate. Pyruvate + Thiamin diphosphate <=> 2-(alpha-Hydroxyethyl)thiamine diphosphate + CO2 (R00014, EC 1.2.4.1). Catalysed by pyruvate dehydrogenase E1 component subunit alpha: Nkreftii_000202; pyruvate dehydrogenase E1 component subunit beta: Nkreftii_000201; pyruvate dehydrogenase E1 component: Nkreftii_003129.
2) 2-(alpha-Hydroxyethyl)thiamine diphosphate + Enzyme N6-(lipoyl)lysine <=> [Dihydrolipoyllysine-residue acetyltransferase] S-acetyldihydrolipoyllysine + Thiamin diphosphate (R03270, EC 1.2.4.1). Catalysed by pyruvate dehydrogenase E1 component subunit alpha: Nkreftii_000202; pyruvate dehydrogenase E1 component subunit beta: Nkreftii_000201; pyruvate dehydrogenase E1 component: Nkreftii_003129.
3) [Dihydrolipoyllysine-residue acetyltransferase] S-acetyldihydrolipoyllysine <=> Acetyl-CoA + Enzyme N6-(dihydrolipoyl)lysine. Acetyl-CoA + Enzyme N6-(dihydrolipoyl)lysine <=> CoA + [Dihydrolipoyllysine-residue acetyltransferase] S-acetyldihydrolipoyllysine (R02569, EC 2.3.1.12). Catalysed by pyruvate dehydrogenase E2 component (dihydrolipoyllysine-residue acetyltransferase): Nkreftii_000200, Nkreftii_003130.
  Alternative to steps 1-3: Pyruvate => Acetyl-CoA. Pyruvate + CoA + NAD+ <=> Acetyl-CoA + CO2 + NADH + H+ (R00209, EC 1.2.1.104). Catalysed by pyruvate dehydrogenase E1 component subunit alpha: Nkreftii_000202; pyruvate dehydrogenase E1 component subunit beta: Nkreftii_000201; pyruvate dehydrogenase E1 component: Nkreftii_003129; dihydrolipoyl dehydrogenase: Nkreftii_002323, Nkreftii_003131; pyruvate dehydrogenase E2 component (dihydrolipoyllysine-residue acetyltransferase): Nkreftii_000200, Nkreftii_003130. Alternatively: 2 Reduced ferredoxin + Acetyl-CoA + CO2 + 2 H+ <=> 2 Oxidized ferredoxin + Pyruvate + CoA (R01196, EC 1.2.7.1, 1.2.7.11). Catalysed by pyruvate ferredoxin oxidoreductase alpha subunit: Nkreftii_000163, Nkreftii_000974, Nkreftii_001077, Nkreftii_003687; pyruvate ferredoxin oxidoreductase beta subunit: Nkreftii_000164, Nkreftii_000970, Nkreftii_001076, Nkreftii_003688; pyruvate ferredoxin oxidoreductase delta subunit: Nkreftii_003690; pyruvate ferredoxin oxidoreductase gamma subunit: Nkreftii_000162, Nkreftii_000971, Nkreftii_003689; 2-oxoglutarate/2-oxoacid ferredoxin oxidoreductase subunit alpha: Nkreftii_000140; pyruvate-ferredoxin/flavodoxin oxidoreductase: Nkreftii_000174. Alternatively: Pyruvate + CoA + Oxidized flavodoxin <=> Acetyl-CoA + CO2 + Reduced flavodoxin (R10866, EC 1.2.8.1). Catalysed by pyruvate-ferredoxin/flavodoxin oxidoreductase: Nkreftii_000174.
4) Enzyme N6-(dihydrolipoyl)lysine <=> Enzyme N6-(lipoyl)lysine. Enzyme N6-(dihydrolipoyl)lysine + NAD+ <=> Enzyme N6-(lipoyl)lysine + NADH + H+ (R07618, EC 1.8.1.4). Catalysed by dihydrolipoyl dehydrogenase: Nkreftii_002323, Nkreftii_003131.

Further reactions
  Pyruvate <=> Phosphoenolpyruvate. ATP + Pyruvate + Orthophosphate <=> AMP + Phosphoenolpyruvate + Diphosphate (R00206, EC 2.7.9.1). Catalysed by pyruvate, orthophosphate dikinase: Nkreftii_001554.
  Acetyl phosphate <=> Acetate. ATP + Acetate <=> ADP + Acetyl phosphate (R00315, EC 2.7.2.1). Catalysed by acetate kinase: Nkreftii_000113.
  Oxaloacetate <=> (S)-Malate. (S)-Malate + NAD+ <=> Oxaloacetate + NADH + H+ (R00342, EC 1.1.1.37). Catalysed by malate dehydrogenase: Nkreftii_000014.
  Phosphoenolpyruvate => Pyruvate. ATP + Pyruvate <=> ADP + Phosphoenolpyruvate (R00200, EC 2.7.1.40). Catalysed by pyruvate kinase: Nkreftii_001935.
  Acetyl phosphate => Acetate. Acetyl phosphate + H2O <=> Acetate + Orthophosphate (R00317, EC 3.6.1.7). Catalysed by acylphosphatase: Nkreftii_002472.
  Acetate <=> Acetyl adenylate. ATP + Acetate <=> Diphosphate + Acetyl adenylate (R00316, EC 6.2.1.1). Catalysed by acetyl-CoA synthetase: Nkreftii_000203, Nkreftii_001567.
  Acetyl adenylate <=> Acetyl-CoA. Acetyl adenylate + CoA <=> AMP + Acetyl-CoA (R00236, EC 6.2.1.1). Catalysed by acetyl-CoA synthetase: Nkreftii_000203, Nkreftii_001567.
  (S)-Malate <=> Pyruvate. (S)-Malate + NAD+ <=> Pyruvate + CO2 + NADH + H+ (R00214, EC 1.1.1.38). Catalysed by malate dehydrogenase (oxaloacetate-decarboxylating): Nkreftii_002539.
  Pyruvate => Oxaloacetate. ATP + Pyruvate + HCO3- <=> ADP + Orthophosphate + Oxaloacetate (R00344, EC 6.4.1.1). Catalysed by pyruvate carboxylase subunit A: Nkreftii_002518; pyruvate carboxylase subunit B: Nkreftii_002519.
  Pyruvate => Acetate. Pyruvate + Ubiquinone + H2O <=> Acetate + Ubiquinol + CO2 (R03145, EC 1.2.5.1). Catalysed by pyruvate dehydrogenase (quinone): Nkreftii_002369.
  Acetyl-CoA => Malonyl-CoA. ATP + Acetyl-CoA + HCO3- <=> ADP + Orthophosphate + Malonyl-CoA (R00742, EC 6.4.1.2). Catalysed by acetyl-CoA carboxylase, biotin carboxylase subunit: Nkreftii_002113; acetyl-CoA carboxylase carboxyl transferase subunit alpha: Nkreftii_001939; acetyl-CoA carboxylase carboxyl transferase subunit beta: Nkreftii_002378; acetyl-CoA carboxylase biotin carboxyl carrier protein: Nkreftii_002114.
  Acetyl-CoA => alpha-Isopropylmalate. alpha-Isopropylmalate + CoA <=> Acetyl-CoA + 3-Methyl-2-oxobutanoic acid + H2O (R01213, EC 2.3.3.13). Catalysed by 2-isopropylmalate synthase: Nkreftii_003655, Nkreftii_003870.
  Phosphoenolpyruvate => Pyruvate. Nucleoside triphosphate + Pyruvate <=> NDP + Phosphoenolpyruvate (R02320, EC 2.7.1.40). Catalysed by pyruvate kinase: Nkreftii_001935.
  (S)-Malate <=> Fumarate. (S)-Malate <=> Fumarate + H2O (R01082, EC 4.2.1.2). Catalysed by fumarate hydratase, class II: Nkreftii_002527.
  Ethanol <=> Acetaldehyde. Ethanol + NADP+ <=> Acetaldehyde + NADPH + H+ (R00746, EC 1.1.1.2). Catalysed by alcohol dehydrogenase (NADP+): Nkreftii_000374.
  Ethanol <=> Acetaldehyde. Ethanol + NAD+ <=> Acetaldehyde + NADH + H+ (R00754, EC 1.1.1.1). Catalysed by alcohol dehydrogenase, propanol-preferring: Nkreftii_000824.
  (R)-S-Lactoylglutathione => (R)-Lactate. (R)-S-Lactoylglutathione + H2O <=> Glutathione + (R)-Lactate (R01736, EC 3.1.2.6). Catalysed by hydroxyacylglutathione hydrolase: Nkreftii_000636, Nkreftii_002947.
  (R)-S-Lactoylglutathione <=> Methylglyoxal. (R)-S-Lactoylglutathione <=> Glutathione + Methylglyoxal (R02530, EC 4.4.1.5). Catalysed by lactoylglutathione lyase: Nkreftii_003513.

Compounds on the reference map, across all species
Pyruvate; Acetyl-CoA; Acetate; Oxaloacetate; Succinate; Formate; Thiamin diphosphate; Phosphoenolpyruvate; Malonyl-CoA; Acetaldehyde; Fumarate; (S)-Malate; (S)-Lactate; Acetyl phosphate; (R)-Lactate; Acetoacetyl-CoA; (S)-Lactaldehyde; Ethanol; Methylglyoxal; (R)-Lactaldehyde; (R)-2-Hydroxybutane-1,2,4-tricarboxylate; (R)-2-Ethylmalate; alpha-Isopropylmalate; Acetylenedicarboxylate; (R)-S-Lactoylglutathione; 2-Hydroxyethylenedicarboxylate; 2-(alpha-Hydroxyethyl)thiamine diphosphate; Acetyl adenylate; 2-Propylmalate; Enzyme N6-(lipoyl)lysine; Enzyme N6-(dihydrolipoyl)lysine; [Dihydrolipoyllysine-residue acetyltransferase] S-acetyldihydrolipoyllysine

Modules complete in this genome
  Pyruvate oxidation, pyruvate => acetyl-CoA (M00307)

Related pathways
  Glycolysis / Gluconeogenesis; Citrate cycle (TCA cycle); Fatty acid biosynthesis; Alanine, aspartate and glutamate metabolism; Glycine, serine and threonine metabolism; Valine, leucine and isoleucine biosynthesis; Lysine biosynthesis; Glyoxylate and dicarboxylate metabolism; Propanoate metabolism; Butanoate metabolism; Nicotinate and nicotinamide metabolism
